Organism: Capsicum annuum
Source: MapMan bin assignment (PLAZA 5.0)

Genes assigned to this bin (1):
- CAN.G644.11

MapMan bin: Protein modification > phosphorylation > protein tyrosine phosphatase (PTP) superfamily > PTP phosphatase (LMW)
Identifier: 18.4.24.2
Parent bin: Protein modification > phosphorylation > protein tyrosine phosphatase (PTP) superfamily
